Gluconeogenesis in Brevibacterium picturae

Class: Carbohydrate biosynthesis. Proteins placed by automatic annotation (unreviewed entries).

Member: phosphoenolpyruvate carboxykinase (GTP) (EC 4.1.1.32). Genes: pckG (SAMN04489751_2474, A0A1H1TW03)
  oxaloacetate + GTP = phosphoenolpyruvate + GDP + CO2 [RHEA:10388]
Member: fructose-bisphosphatase (EC 3.1.3.11). Genes: SAMN04489751_0256 (A0A1H1LFC9)
  beta-D-fructose 1,6-bisphosphate + H2O = beta-D-fructose 6-phosphate + phosphate [RHEA:11064]
Member: triose-phosphate isomerase (EC 5.3.1.1). Genes: tpiA (SAMN04489751_3867, A0A1H1XVW3)
  D-glyceraldehyde 3-phosphate = dihydroxyacetone phosphate [RHEA:18585]
